D-alanine biosynthesis in Macrococcus brunensis

Class: Amino-acid biosynthesis. Proteins placed by automatic annotation (unreviewed entries).

Sub-pathway: D-alanine from L-alanine
Step 1 of 1: alanine racemase (EC 5.1.1.1). Genes: alr (ERX27_07290, A0A4R6BDA9)
  L-alanine = D-alanine [RHEA:20249]
